Riboflavin biosynthesis in Methanobrevibacter smithii ATCC 35061

Class: Cofactor biosynthesis. Proteins placed by automatic annotation (unreviewed entries).

Sub-pathway: 2-hydroxy-3-oxobutyl phosphate from D-ribulose 5-phosphate
Step 1 of 1: 3,4-dihydroxy-2-butanone-4-phosphate synthase (EC 4.1.99.12). Genes: Msm_1256 (A5UMN3)
  D-ribulose 5-phosphate = (2S)-2-hydroxy-3-oxobutyl phosphate + formate + H(+) [RHEA:18457]

Sub-pathway: riboflavin from 2-hydroxy-3-oxobutyl phosphate and 5-amino-6-(D-ribitylamino)uracil
Step 2 of 2: riboflavin synthase (EC 2.5.1.9). Genes: Msm_1622 (A5UNP9)
  2 6,7-dimethyl-8-(1-D-ribityl)lumazine + H(+) = 5-amino-6-(D-ribitylamino)uracil + riboflavin [RHEA:20772]

Not placed at a step:
Member: 2,5-diamino-6-(ribosylamino)-4(3H)-pyrimidinone 5'-phosphate reductase (EC 1.1.1.302). Genes: Msm_0065 (A5UJ92)
  2,5-diamino-6-(1-D-ribitylamino)pyrimidin-4(3H)-one 5'-phosphate + NAD(+) = 2,5-diamino-6-(1-D-ribosylamino)pyrimidin-4(3H)-one 5'-phosphate + NADH + H(+) [RHEA:27274]
  2,5-diamino-6-(1-D-ribitylamino)pyrimidin-4(3H)-one 5'-phosphate + NADP(+) = 2,5-diamino-6-(1-D-ribosylamino)pyrimidin-4(3H)-one 5'-phosphate + NADPH + H(+) [RHEA:27278]
